GATAD2A
Organism: Homo sapiens
Evidence: text mining, prediction, high-throughput screens or automatic expansion of pathway diagrams; not curated as such by hand
Identifier: Q86YP4
Protein name: Transcriptional repressor p66-alpha

Text-mined or predicted regulation:
- FOS (Protein c-Fos) regulates transcription of GATAD2A [ENCODE-proximal, PAZAR, DoRothEA confidence D; PMID 20139302]
- Transcription factors without a cited paper, each regulates transcription of GATAD2A: ARID2, ARID3A, ATF1, ATF7, BCL6, BHLHE22, CEBPZ, CREB1, CREM, CUX1, CXXC4, E2F6, EBF1, ERG, ESR2, ETV1, ETV4, FLI1, FOXP2, GABPA, GRHL2, IKZF1, IRF3, IRF4, KDM5B, KLF1, KLF13, KLF4, KLF5, KLF6, KLF9, MAF, MAX, MAZ, MBD1, MBD3, MXI1, MYB, MYC, MYCN, MYOD1, NFE2, NRF1, PAX5, POU2F2, RBPJ, SNAI2, SP4, SRF, STAT5B, TAL1, TBP, TBX21, TCF12, TERF1, TERF2, THAP1, USF1, USF2, YY1, ZEB1, ZHX2, ZKSCAN1, ZNF175, ZNF207, ZNF384, ZNF639, ZNF750 [ReMap, DoRothEA confidence D]; BACH1, ELK1, FOXK2, RARA, TCF3, ZBTB7A [ARACNe-GTEx, ReMap, DoRothEA confidence C]; CEBPA [HOCOMOCO, JASPAR, PAZAR, DoRothEA confidence C]; CTCF, ESR1, FOXA1, GATA2, GATA3, HNF4A, STAT1, ZNF263 [PAZAR, DoRothEA confidence D]; E2F1, ETS1, MITF, PRDM14, SPI1, TFAP2C [PAZAR, ReMap, DoRothEA confidence B]; E2F4 [ARACNe-GTEx, PAZAR, DoRothEA confidence D]; EGR1 [JASPAR, PAZAR, ReMap, DoRothEA confidence B]; ELF1 [ENCODE-proximal, JASPAR, ReMap, DoRothEA confidence C]; MNT, NFKB1 [ARACNe-GTEx, JASPAR, ReMap, DoRothEA confidence B]; NFE2L2, PKNOX1 [HOCOMOCO, ReMap, DoRothEA confidence C]; NFYA, SP1, SP2 [ENCODE-proximal, ReMap, DoRothEA confidence D]; NFYB, PBX3 [ENCODE-proximal]; RFX5 [ENCODE-proximal, HOCOMOCO, ReMap, DoRothEA confidence C]; RUNX1 [ARACNe-GTEx, PAZAR, ReMap, DoRothEA confidence B]; ZNF143 [JASPAR, ReMap, DoRothEA confidence C]